# Cell cycle organisation > mitosis and meiosis > chromosome segregation > centromere assembly and maintenance > chromosome passenger complex (CPC) > component BORR

Organism: Vanilla planifolia
Source: MapMan bin assignment (PLAZA 5.0)

Genes assigned to this bin (1):
- HPP92_005242

Identifier: 13.3.2.2.1.3
Parent bin: Cell cycle organisation > mitosis and meiosis > chromosome segregation > centromere assembly and maintenance > chromosome passenger complex (CPC)
